Organism: Flavobacterium dankookense. Proteins placed by automatic annotation (unreviewed entries).

Sub-pathway: 1-deoxy-D-xylulose 5-phosphate from D-glyceraldehyde 3-phosphate and pyruvate
Step 1 of 1: 1-deoxy-D-xylulose-5-phosphate synthase (EC 2.2.1.7). Genes: dxs (BC748_1307, A0A4R6QD02)
  D-glyceraldehyde 3-phosphate + pyruvate + H(+) = 1-deoxy-D-xylulose 5-phosphate + CO2 [RHEA:12605]

Pathway: 1-deoxy-D-xylulose 5-phosphate biosynthesis (metabolic intermediate biosynthesis) in Flavobacterium dankookense.
